Organism: Populus trichocarpa
Source: PlantRegMap
Method: promoter scan with the factor's binding motif, no further support

Genes with the motif in their promoter (1437):
Potri.001G007200, Potri.001G011800, Potri.001G018300, Potri.001G020400, Potri.001G029600, Potri.001G030800, Potri.001G031900, Potri.001G038600, Potri.001G043700, Potri.001G053200, Potri.001G053800, Potri.001G058800, Potri.001G065100, Potri.001G081300, Potri.001G083700, Potri.001G084100, Potri.001G085000, Potri.001G086500, Potri.001G092100, Potri.001G096700, Potri.001G097600, Potri.001G099100, Potri.001G101200, Potri.001G102300, Potri.001G109800,
Potri.001G114300, Potri.001G117700, Potri.001G117900, Potri.001G120200, Potri.001G122600, Potri.001G125800, Potri.001G126000, Potri.001G128200, Potri.001G129700, Potri.001G133700, Potri.001G135800, Potri.001G137100, Potri.001G140200, Potri.001G140600, Potri.001G146700, Potri.001G157300, Potri.001G159400, Potri.001G163500, Potri.001G165000, Potri.001G174800, Potri.001G184500, Potri.001G184800, Potri.001G190400, Potri.001G191500, Potri.001G192200,
Potri.001G195500, Potri.001G197700, Potri.001G199100, Potri.001G202100, Potri.001G209500, Potri.001G210800, Potri.001G213700, Potri.001G216200, Potri.001G218300, Potri.001G221400, Potri.001G223000, Potri.001G223100, Potri.001G225200, Potri.001G225600, Potri.001G229200, Potri.001G232900, Potri.001G237900, Potri.001G239600, Potri.001G242100, Potri.001G248000, Potri.001G250600, Potri.001G251000, Potri.001G251500, Potri.001G251900, Potri.001G259800,
Potri.001G260500, Potri.001G261900, Potri.001G263500, Potri.001G264000, Potri.001G264900, Potri.001G265400, Potri.001G265600, Potri.001G265800, Potri.001G268100, Potri.001G269500, Potri.001G269600, Potri.001G269700, Potri.001G278700, Potri.001G285700, Potri.001G286100, Potri.001G293100, Potri.001G293200, Potri.001G299000, Potri.001G300900, Potri.001G301700, Potri.001G305500, Potri.001G308000, Potri.001G308400, Potri.001G310800, Potri.001G311200,
Potri.001G316500, Potri.001G319900, Potri.001G322600, Potri.001G322800, Potri.001G323400, Potri.001G325700, Potri.001G327200, Potri.001G327600, Potri.001G332600, Potri.001G333400, Potri.001G336700, Potri.001G346900, Potri.001G348600, Potri.001G349300, Potri.001G351400, Potri.001G352400, Potri.001G353400, Potri.001G354700, Potri.001G358200, Potri.001G358400, Potri.001G359400, Potri.001G362100, Potri.001G362300, Potri.001G365200, Potri.001G371000,
Potri.001G374900, Potri.001G377200, Potri.001G382600, Potri.001G384000, Potri.001G390100, Potri.001G398600, Potri.001G399100, Potri.001G400400, Potri.001G406200, Potri.001G408600, Potri.001G419000, Potri.001G424900, Potri.001G426400, Potri.001G427100, Potri.001G428500, Potri.001G443200, Potri.001G444900, Potri.001G447600, Potri.001G449200, Potri.001G449600, Potri.001G454200, Potri.001G454600, Potri.001G465300, Potri.001G473100, Potri.002G000600,
Potri.002G001600, Potri.002G002700, Potri.002G002900, Potri.002G007500, Potri.002G018000, Potri.002G021300, Potri.002G021700, Potri.002G024000, Potri.002G027400, Potri.002G027900, Potri.002G032000, Potri.002G032300, Potri.002G036900, Potri.002G041000, Potri.002G049800, Potri.002G050100, Potri.002G052700, Potri.002G053100, Potri.002G055600, Potri.002G057700, Potri.002G060200, Potri.002G063800, Potri.002G069700, Potri.002G073400, Potri.002G075200,
Potri.002G077100, Potri.002G077400, Potri.002G084300, Potri.002G087700, Potri.002G088200, Potri.002G089000, Potri.002G089900, Potri.002G091600, Potri.002G094200, Potri.002G100500, Potri.002G104300, Potri.002G110100, Potri.002G111200, Potri.002G111900, Potri.002G122000, Potri.002G122500, Potri.002G133300, Potri.002G133700, Potri.002G134300, Potri.002G135000, Potri.002G136800, Potri.002G140600, Potri.002G161200, Potri.002G164000, Potri.002G165800,
Potri.002G173600, Potri.002G176600, Potri.002G177600, Potri.002G177800, Potri.002G183500, Potri.002G188200, Potri.002G188400, Potri.002G188900, Potri.002G189100, Potri.002G190800, Potri.002G192100, Potri.002G193900, Potri.002G194400, Potri.002G194700, Potri.002G195500, Potri.002G196300, Potri.002G198000, Potri.002G202300, Potri.002G203200, Potri.002G204100, Potri.002G204900, Potri.002G208200, Potri.002G208300, Potri.002G208800, Potri.002G209500,
Potri.002G209600, Potri.002G214500, Potri.002G219800, Potri.002G222200, Potri.002G223400, Potri.002G225200, Potri.002G226900, Potri.002G227800, Potri.002G229000, Potri.002G231500, Potri.002G236400, Potri.002G236500, Potri.002G240200, Potri.002G240600, Potri.002G246000, Potri.002G247700, Potri.002G249500, Potri.002G253300, Potri.002G254900, Potri.002G257500, Potri.002G259000, Potri.002G263700, Potri.002G264000, Potri.003G006100, Potri.003G007500,
Potri.003G008100, Potri.003G008400, Potri.003G008800, Potri.003G010300, Potri.003G011500, Potri.003G012300, Potri.003G012400, Potri.003G012600, Potri.003G015700, Potri.003G019700, Potri.003G024100, Potri.003G027400, Potri.003G032300, Potri.003G035000, Potri.003G035200, Potri.003G045800, Potri.003G047000, Potri.003G054300, Potri.003G054600, Potri.003G059400, Potri.003G065500, Potri.003G071800, Potri.003G073500, Potri.003G074800, Potri.003G075400,
Potri.003G075500, Potri.003G076800, Potri.003G077000, Potri.003G077600, Potri.003G088400, Potri.003G090000, Potri.003G090600, Potri.003G090800, Potri.003G094000, Potri.003G094100, Potri.003G094200, Potri.003G095600, Potri.003G096400, Potri.003G099900, Potri.003G105600, Potri.003G106300, Potri.003G107400, Potri.003G111100, Potri.003G114500, Potri.003G120400, Potri.003G123400, Potri.003G124100, Potri.003G125400, Potri.003G125600, Potri.003G129300,
Potri.003G133800, Potri.003G134800, Potri.003G140700, Potri.003G141100, Potri.003G146500, Potri.003G146800, Potri.003G152700, Potri.003G156200, Potri.003G157600, Potri.003G158400, Potri.003G159600, Potri.003G162000, Potri.003G162300, Potri.003G173300, Potri.003G176300, Potri.003G178700, Potri.003G179700, Potri.003G179800, Potri.003G186000, Potri.003G186700, Potri.003G190700, Potri.003G191000, Potri.003G192700, Potri.003G193800, Potri.003G196600,
Potri.003G197700, Potri.003G197800, Potri.003G200000, Potri.003G200200, Potri.003G201900, Potri.003G202500, Potri.003G203300, Potri.003G204200, Potri.003G208300, Potri.003G209500, Potri.003G213400, Potri.003G215800, Potri.003G221000, Potri.003G221400, Potri.004G000100, Potri.004G001600, Potri.004G005400, Potri.004G014500, Potri.004G014700, Potri.004G017300, Potri.004G021100, Potri.004G022900, Potri.004G024100, Potri.004G024700, Potri.004G025000,
Potri.004G027200, Potri.004G029900, Potri.004G034000, Potri.004G034100, Potri.004G036500, Potri.004G036700, Potri.004G037700, Potri.004G046100, Potri.004G050300, Potri.004G052000, Potri.004G053700, Potri.004G055800, Potri.004G059500, Potri.004G060600, Potri.004G074000, Potri.004G074100, Potri.004G074200, Potri.004G074700, Potri.004G075100, Potri.004G077100, Potri.004G077400, Potri.004G079800, Potri.004G080800, Potri.004G082600, Potri.004G093600,
Potri.004G094800, Potri.004G095100, Potri.004G100100, Potri.004G100900, Potri.004G101300, Potri.004G104800, Potri.004G107200, Potri.004G107400, Potri.004G108500, Potri.004G113700, Potri.004G115500, Potri.004G118700, Potri.004G121100, Potri.004G122700, Potri.004G131400, Potri.004G136800, Potri.004G142600, Potri.004G142700, Potri.004G147800, Potri.004G149300, Potri.004G150400, Potri.004G151300, Potri.004G152700, Potri.004G153600, Potri.004G157700,
Potri.004G166400, Potri.004G167600, Potri.004G172500, Potri.004G173600, Potri.004G178900, Potri.004G179500, Potri.004G182800, Potri.004G183000, Potri.004G185700, Potri.004G187700, Potri.004G187800, Potri.004G188700, Potri.004G188800, Potri.004G189400, Potri.004G194200, Potri.004G194600, Potri.004G199300, Potri.004G200300, Potri.004G209800, Potri.004G209900, Potri.004G214400, Potri.004G217700, Potri.004G223400, Potri.004G225000, Potri.004G231100,
Potri.004G232500, Potri.004G234500, Potri.004G234900, Potri.005G001000, Potri.005G001900, Potri.005G002100, Potri.005G003100, Potri.005G006100, Potri.005G007700, Potri.005G009000, Potri.005G009200, Potri.005G016300, Potri.005G016400, Potri.005G017900, Potri.005G018000, Potri.005G020400, Potri.005G025600, Potri.005G026600, Potri.005G032300, Potri.005G035900, Potri.005G038400, Potri.005G039300, Potri.005G043700, Potri.005G045000, Potri.005G047300,
Potri.005G047400, Potri.005G048900, Potri.005G064100, Potri.005G066300, Potri.005G067000, Potri.005G080100, Potri.005G082700, Potri.005G082900, Potri.005G086200, Potri.005G087800, Potri.005G092500, Potri.005G093000, Potri.005G100600, Potri.005G102100, Potri.005G109200, Potri.005G109800, Potri.005G110000, Potri.005G111000, Potri.005G115900, Potri.005G116200, Potri.005G118700, Potri.005G121600, Potri.005G121700, Potri.005G129300, Potri.005G132400,
Potri.005G133000, Potri.005G133200, Potri.005G133400, Potri.005G134000, Potri.005G135000, Potri.005G135900, Potri.005G136200, Potri.005G139000, Potri.005G139800, Potri.005G141200, Potri.005G146200, Potri.005G146400, Potri.005G148900, Potri.005G151500, Potri.005G153100, Potri.005G153400, Potri.005G153500, Potri.005G156400, Potri.005G157300, Potri.005G157500, Potri.005G160100, Potri.005G167600, Potri.005G170300, Potri.005G170400, Potri.005G175800,
Potri.005G179500, Potri.005G180600, Potri.005G182900, Potri.005G185100, Potri.005G186700, Potri.005G190300, Potri.005G192900, Potri.005G193900, Potri.005G195800, Potri.005G197800, Potri.005G200900, Potri.005G201600, Potri.005G202300, Potri.005G203900, Potri.005G210000, Potri.005G211600, Potri.005G217300, Potri.005G225900, Potri.005G230600, Potri.005G231000, Potri.005G232200, Potri.005G233300, Potri.005G234300, Potri.005G238900, Potri.005G242400,
Potri.005G243100, Potri.005G244800, Potri.005G247700, Potri.005G251100, Potri.005G253700, Potri.005G254000, Potri.005G255000, Potri.005G255100, Potri.005G256500, Potri.005G257000, Potri.006G003000, Potri.006G012400, Potri.006G014600, Potri.006G019900, Potri.006G021600, Potri.006G026500, Potri.006G031000, Potri.006G032300, Potri.006G034500, Potri.006G049700, Potri.006G052100, Potri.006G054100, Potri.006G055300, Potri.006G056100, Potri.006G061300,
Potri.006G062700, Potri.006G065300, Potri.006G067800, Potri.006G070800, Potri.006G072400, Potri.006G084800, Potri.006G085300, Potri.006G087200, Potri.006G094000, Potri.006G095100, Potri.006G100500, Potri.006G100800, Potri.006G103400, Potri.006G116400, Potri.006G119400, Potri.006G124800, Potri.006G130300, Potri.006G141000, Potri.006G144700, Potri.006G148200, Potri.006G151600, Potri.006G156300, Potri.006G156900, Potri.006G159200, Potri.006G162300,
Potri.006G162700, Potri.006G168300, Potri.006G175600, Potri.006G177200, Potri.006G182600, Potri.006G190400, Potri.006G196900, Potri.006G198600, Potri.006G200300, Potri.006G205500, Potri.006G206300, Potri.006G207100, Potri.006G209500, Potri.006G209600, Potri.006G209800, Potri.006G209900, Potri.006G210500, Potri.006G212400, Potri.006G217400, Potri.006G225500, Potri.006G228500, Potri.006G238100, Potri.006G242200, Potri.006G247300, Potri.006G257500,
Potri.006G257600, Potri.006G266800, Potri.006G268100, Potri.006G276800, Potri.006G281100, Potri.007G000200, Potri.007G004100, Potri.007G008100, Potri.007G012100, Potri.007G014300, Potri.007G016900, Potri.007G021200, Potri.007G022800, Potri.007G025300, Potri.007G035000, Potri.007G035900, Potri.007G037500, Potri.007G037900, Potri.007G038900, Potri.007G039800, Potri.007G040300, Potri.007G040700, Potri.007G043200, Potri.007G043800, Potri.007G046800,
Potri.007G053300, Potri.007G055500, Potri.007G055700, Potri.007G061000, Potri.007G065700, Potri.007G066100, Potri.007G066500, Potri.007G068800, Potri.007G072800, Potri.007G074800, Potri.007G076600, Potri.007G085300, Potri.007G085800, Potri.007G086500, Potri.007G091500, Potri.007G106900, Potri.007G111300, Potri.007G115600, Potri.007G118300, Potri.007G119500, Potri.007G128200, Potri.007G129400, Potri.007G131400, Potri.007G147300, Potri.008G002500,
Potri.008G005700, Potri.008G007400, Potri.008G008100, Potri.008G009100, Potri.008G017000, Potri.008G018900, Potri.008G023300, Potri.008G024000, Potri.008G025100, Potri.008G028100, Potri.008G033800, Potri.008G035200, Potri.008G035600, Potri.008G047300, Potri.008G049000, Potri.008G050100, Potri.008G053300, Potri.008G057000, Potri.008G057200, Potri.008G062200, Potri.008G076100, Potri.008G080000, Potri.008G080300, Potri.008G080800, Potri.008G087700,
Potri.008G090000, Potri.008G104400, Potri.008G109300, Potri.008G111600, Potri.008G114000, Potri.008G116900, Potri.008G119100, Potri.008G124400, Potri.008G124700, Potri.008G127400, Potri.008G130000, Potri.008G134800, Potri.008G135900, Potri.008G137800, Potri.008G138100, Potri.008G138900, Potri.008G140800, Potri.008G150800, Potri.008G152700, Potri.008G153000, Potri.008G155300, Potri.008G160200, Potri.008G160600, Potri.008G173700, Potri.008G175800,
Potri.008G177500, Potri.008G179400, Potri.008G186800, Potri.008G192200, Potri.008G197000, Potri.008G201100, Potri.008G201600, Potri.008G204700, Potri.008G205000, Potri.008G209000, Potri.008G209100, Potri.008G209200, Potri.008G211800, Potri.008G212600, Potri.008G212800, Potri.008G214700, Potri.008G223100, Potri.008G223200, Potri.008G224300, Potri.008G225700, Potri.009G007200, Potri.009G008800, Potri.009G010100, Potri.009G012700, Potri.009G022200,
Potri.009G028100, Potri.009G029400, Potri.009G032800, Potri.009G037600, Potri.009G045100, Potri.009G047100, Potri.009G049600, Potri.009G050600, Potri.009G051100, Potri.009G051700, Potri.009G053800, Potri.009G055500, Potri.009G055600, Potri.009G058000, Potri.009G058200, Potri.009G062200, Potri.009G070000, Potri.009G074200, Potri.009G074800, Potri.009G077000, Potri.009G078600, Potri.009G079000, Potri.009G088200, Potri.009G093100, Potri.009G096600,
Potri.009G101900, Potri.009G110400, Potri.009G110700, Potri.009G117700, Potri.009G119700, Potri.009G124200, Potri.009G138100, Potri.009G140200, Potri.009G140400, Potri.009G143000, Potri.009G148700, Potri.009G153300, Potri.009G155600, Potri.009G156400, Potri.009G157900, Potri.009G158800, Potri.009G159300, Potri.009G167500, Potri.009G167600, Potri.009G170000, Potri.009G170500, Potri.010G005400, Potri.010G010700, Potri.010G016600, Potri.010G019500,
Potri.010G019700, Potri.010G020100, Potri.010G020800, Potri.010G025900, Potri.010G026000, Potri.010G028300, Potri.010G033300, Potri.010G038200, Potri.010G038400, Potri.010G040100, Potri.010G041700, Potri.010G043700, Potri.010G045500, Potri.010G047300, Potri.010G048400, Potri.010G054400, Potri.010G054600, Potri.010G056900, Potri.010G060700, Potri.010G064800, Potri.010G065800, Potri.010G070700, Potri.010G073300, Potri.010G074100, Potri.010G076800,
Potri.010G079600, Potri.010G080100, Potri.010G082500, Potri.010G082600, Potri.010G085000, Potri.010G086200, Potri.010G086300, Potri.010G094200, Potri.010G094700, Potri.010G096500, Potri.010G096900, Potri.010G098500, Potri.010G100800, Potri.010G106400, Potri.010G106500, Potri.010G110500, Potri.010G112100, Potri.010G115100, Potri.010G119500, Potri.010G123200, Potri.010G123900, Potri.010G126300, Potri.010G127100, Potri.010G132400, Potri.010G132800,
Potri.010G144300, Potri.010G151000, Potri.010G164400, Potri.010G167200, Potri.010G167700, Potri.010G168200, Potri.010G171100, Potri.010G175500, Potri.010G187400, Potri.010G188600, Potri.010G191100, Potri.010G191500, Potri.010G192900, Potri.010G194000, Potri.010G194200, Potri.010G195700, Potri.010G197600, Potri.010G202900, Potri.010G203900, Potri.010G205600, Potri.010G207800, Potri.010G211200, Potri.010G213300, Potri.010G213400, Potri.010G217500,
Potri.010G217900, Potri.010G218100, Potri.010G219200, Potri.010G223000, Potri.010G223500, Potri.010G227200, Potri.010G228800, Potri.010G229000, Potri.010G233900, Potri.010G239600, Potri.010G240900, Potri.010G241800, Potri.010G242000, Potri.010G251800, Potri.010G255300, Potri.011G001100, Potri.011G003200, Potri.011G004500, Potri.011G004900, Potri.011G005200, Potri.011G010200, Potri.011G017200, Potri.011G023400, Potri.011G024200, Potri.011G025500,
Potri.011G027000, Potri.011G027200, Potri.011G032500, Potri.011G033900, Potri.011G037500, Potri.011G041500, Potri.011G042500, Potri.011G048800, Potri.011G052400, Potri.011G052700, Potri.011G058000, Potri.011G068000, Potri.011G069100, Potri.011G072600, Potri.011G072900, Potri.011G074100, Potri.011G076500, Potri.011G078800, Potri.011G085200, Potri.011G087500, Potri.011G087600, Potri.011G090800, Potri.011G093400, Potri.011G096200, Potri.011G096400,
Potri.011G103000, Potri.011G105300, Potri.011G120000, Potri.011G124600, Potri.011G125700, Potri.011G128300, Potri.011G130100, Potri.011G130400, Potri.011G131100, Potri.011G132100, Potri.011G132300, Potri.011G132400, Potri.011G141200, Potri.011G142300, Potri.011G144500, Potri.011G149400, Potri.011G165100, Potri.011G165700, Potri.011G166200, Potri.011G167600, Potri.012G001500, Potri.012G005000, Potri.012G006100, Potri.012G007700, Potri.012G008400,
Potri.012G010400, Potri.012G011500, Potri.012G011700, Potri.012G021300, Potri.012G026300, Potri.012G027300, Potri.012G028100, Potri.012G029100, Potri.012G029700, Potri.012G030100, Potri.012G030800, Potri.012G033100, Potri.012G036700, Potri.012G048500, Potri.012G050100, Potri.012G050200, Potri.012G052200, Potri.012G055500, Potri.012G061500, Potri.012G064600, Potri.012G064700, Potri.012G065000, Potri.012G067000, Potri.012G068300, Potri.012G070100,
Potri.012G071700, Potri.012G078200, Potri.012G079500, Potri.012G079600, Potri.012G082300, Potri.012G084200, Potri.012G084300, Potri.012G088000, Potri.012G090600, Potri.012G091200, Potri.012G091400, Potri.012G092700, Potri.012G094900, Potri.012G095700, Potri.012G105900, Potri.012G111200, Potri.012G115800, Potri.012G116400, Potri.012G116500, Potri.012G122200, Potri.012G122900, Potri.012G127000, Potri.012G135200, Potri.012G138700, Potri.012G142200,
Potri.012G145100, Potri.013G000400, Potri.013G006200, Potri.013G007700, Potri.013G015600, Potri.013G016100, Potri.013G018500, Potri.013G023300, Potri.013G025800, Potri.013G027700, Potri.013G028900, Potri.013G030600, Potri.013G033400, Potri.013G037600, Potri.013G042200, Potri.013G049400, Potri.013G062500, Potri.013G069700, Potri.013G073000, Potri.013G075900, Potri.013G081400, Potri.013G085900, Potri.013G092000, Potri.013G094300, Potri.013G097700,
Potri.013G099200, Potri.013G105000, Potri.013G106600, Potri.013G115900, Potri.013G118100, Potri.013G122100, Potri.013G122800, Potri.013G124700, Potri.013G126000, Potri.013G126300, Potri.013G130700, Potri.013G148000, Potri.013G148100, Potri.013G151700, Potri.013G157300, Potri.013G157600, Potri.014G004700, Potri.014G005000, Potri.014G006600, Potri.014G009900, Potri.014G010000, Potri.014G013900, Potri.014G015100, Potri.014G019300, Potri.014G030000,
Potri.014G031500, Potri.014G032000, Potri.014G032400, Potri.014G032500, Potri.014G036900, Potri.014G039800, Potri.014G040500, Potri.014G043800, Potri.014G045000, Potri.014G046300, Potri.014G047700, Potri.014G049200, Potri.014G051200, Potri.014G053600, Potri.014G054300, Potri.014G055100, Potri.014G057000, Potri.014G062700, Potri.014G063000, Potri.014G063100, Potri.014G065400, Potri.014G067300, Potri.014G070100, Potri.014G078700, Potri.014G080700,
Potri.014G083600, Potri.014G083800, Potri.014G086300, Potri.014G090400, Potri.014G094300, Potri.014G099900, Potri.014G105000, Potri.014G108700, Potri.014G109200, Potri.014G110300, Potri.014G111000, Potri.014G113000, Potri.014G113200, Potri.014G114700, Potri.014G115400, Potri.014G116800, Potri.014G117600, Potri.014G119000, Potri.014G121200, Potri.014G121400, Potri.014G124400, Potri.014G126200, Potri.014G126500, Potri.014G128300, Potri.014G129200,
Potri.014G130000, Potri.014G132100, Potri.014G132400, Potri.014G135300, Potri.014G137600, Potri.014G137900, Potri.014G140700, Potri.014G146700, Potri.014G149300, Potri.014G149800, Potri.014G157800, Potri.014G159200, Potri.014G162300, Potri.014G164800, Potri.014G165300, Potri.014G168300, Potri.014G168600, Potri.014G171200, Potri.014G171900, Potri.014G175100, Potri.014G177000, Potri.014G182600, Potri.014G182900, Potri.014G183600, Potri.014G183700,
Potri.014G184700, Potri.014G185500, Potri.014G185600, Potri.014G185900, Potri.014G194500, Potri.015G000600, Potri.015G002100, Potri.015G011700, Potri.015G012400, Potri.015G014300, Potri.015G014900, Potri.015G015100, Potri.015G015500, Potri.015G016400, Potri.015G017500, Potri.015G021000, Potri.015G021200, Potri.015G027000, Potri.015G027300, Potri.015G028400, Potri.015G029100, Potri.015G029700, Potri.015G034100, Potri.015G036200, Potri.015G037200,
Potri.015G037500, Potri.015G038800, Potri.015G041000, Potri.015G042100, Potri.015G045500, Potri.015G046600, Potri.015G047600, Potri.015G050400, Potri.015G053100, Potri.015G057100, Potri.015G058000, Potri.015G063300, Potri.015G066500, Potri.015G066700, Potri.015G069800, Potri.015G070200, Potri.015G070900, Potri.015G071200, Potri.015G074800, Potri.015G075700, Potri.015G076500, Potri.015G078000, Potri.015G079500, Potri.015G082000, Potri.015G087900,
Potri.015G091900, Potri.015G097400, Potri.015G104600, Potri.015G105600, Potri.015G107200, Potri.015G112300, Potri.015G112400, Potri.015G119300, Potri.015G119500, Potri.015G120500, Potri.015G120600, Potri.015G121100, Potri.015G124800, Potri.015G127900, Potri.015G128000, Potri.015G131100, Potri.015G134100, Potri.015G136300, Potri.015G139000, Potri.015G141900, Potri.015G142900, Potri.015G144200, Potri.015G145300, Potri.016G001600, Potri.016G001700,
Potri.016G002200, Potri.016G009400, Potri.016G011900, Potri.016G012000, Potri.016G018700, Potri.016G024500, Potri.016G029000, Potri.016G032600, Potri.016G035700, Potri.016G037800, Potri.016G044000, Potri.016G046500, Potri.016G059400, Potri.016G059600, Potri.016G064300, Potri.016G065100, Potri.016G065800, Potri.016G066900, Potri.016G070100, Potri.016G074100, Potri.016G075000, Potri.016G075800, Potri.016G076100, Potri.016G078500, Potri.016G088000,
Potri.016G089800, Potri.016G092500, Potri.016G096400, Potri.016G100000, Potri.016G101100, Potri.016G106200, Potri.016G107600, Potri.016G107800, Potri.016G114200, Potri.016G123800, Potri.016G127400, Potri.016G131200, Potri.016G135900, Potri.016G143600, Potri.016G143700, Potri.017G000800, Potri.017G001000, Potri.017G006800, Potri.017G006900, Potri.017G010400, Potri.017G023200, Potri.017G024700, Potri.017G026600, Potri.017G028500, Potri.017G030900,
Potri.017G038500, Potri.017G038600, Potri.017G042700, Potri.017G044200, Potri.017G044500, Potri.017G051800, Potri.017G056400, Potri.017G058100, Potri.017G058300, Potri.017G058400, Potri.017G059400, Potri.017G060000, Potri.017G063200, Potri.017G064600, Potri.017G064700, Potri.017G064800, Potri.017G066300, Potri.017G066900, Potri.017G069000, Potri.017G072400, Potri.017G077200, Potri.017G078100, Potri.017G083300, Potri.017G096900, Potri.017G097400,
Potri.017G097800, Potri.017G099700, Potri.017G103200, Potri.017G103600, Potri.017G113900, Potri.017G116400, Potri.017G117900, Potri.017G118800, Potri.017G119100, Potri.017G119700, Potri.017G119800, Potri.017G119900, Potri.017G120700, Potri.017G120900, Potri.017G121500, Potri.017G135200, Potri.017G136600, Potri.017G140100, Potri.017G142200, Potri.017G142500, Potri.017G144000, Potri.017G150900, Potri.018G000500, Potri.018G001000, Potri.018G002200,
Potri.018G005900, Potri.018G010900, Potri.018G019600, Potri.018G023200, Potri.018G029600, Potri.018G035500, Potri.018G036900, Potri.018G038600, Potri.018G038700, Potri.018G039100, Potri.018G044200, Potri.018G046600, Potri.018G047300, Potri.018G047800, Potri.018G053200, Potri.018G054400, Potri.018G059400, Potri.018G060500, Potri.018G062500, Potri.018G062900, Potri.018G063700, Potri.018G064700, Potri.018G066400, Potri.018G067200, Potri.018G071100,
Potri.018G075800, Potri.018G081000, Potri.018G082100, Potri.018G084500, Potri.018G087800, Potri.018G095100, Potri.018G095600, Potri.018G096700, Potri.018G097400, Potri.018G098000, Potri.018G105900, Potri.018G113200, Potri.018G116500, Potri.018G118800, Potri.018G119100, Potri.018G119200, Potri.018G119300, Potri.018G120500, Potri.018G121900, Potri.018G122200, Potri.018G122300, Potri.018G125200, Potri.018G143500, Potri.018G144900, Potri.018G145200,
Potri.018G148400, Potri.018G151200, Potri.018G151300, Potri.018G151500, Potri.019G000100, Potri.019G001400, Potri.019G007400, Potri.019G010400, Potri.019G012400, Potri.019G012600, Potri.019G012700, Potri.019G012900, Potri.019G017900, Potri.019G019200, Potri.019G023000, Potri.019G023800, Potri.019G028900, Potri.019G029400, Potri.019G036300, Potri.019G037000, Potri.019G044800, Potri.019G056300, Potri.019G059300, Potri.019G062300, Potri.019G065500,
Potri.019G066900, Potri.019G069400, Potri.019G069900, Potri.019G081700, Potri.019G086300, Potri.019G087800, Potri.019G088700, Potri.019G089300, Potri.019G089400, Potri.019G100600, Potri.019G102200, Potri.019G105200, Potri.019G107100, Potri.019G108800, Potri.019G115400, Potri.019G119300, Potri.019G129000, Potri.019G132200, Potri.019G132400, Potri.T002500, Potri.T002800, Potri.T004400, Potri.T007900, Potri.T009300, Potri.T011700,
Potri.T012700, Potri.T017100, Potri.T029200, Potri.T030100, Potri.T031000, Potri.T032400, Potri.T036000, Potri.T036100, Potri.T037000, Potri.T038200, Potri.T039700, Potri.T039900, Potri.T042600, Potri.T043400, Potri.T043500, Potri.T047400, Potri.T048600, Potri.T049900, Potri.T054900, Potri.T056600, Potri.T057300, Potri.T061500, Potri.T061700, Potri.T063600, Potri.T068300,
Potri.T068400, Potri.T069600, Potri.T075500, Potri.T077400, Potri.T082600, Potri.T087200, Potri.T090600, Potri.T091200, Potri.T091500, Potri.T100900, Potri.T101300, Potri.T104700, Potri.T106100, Potri.T111200, Potri.T113400, Potri.T115500, Potri.T115700, Potri.T116900, Potri.T118500, Potri.T124000, Potri.T125100, Potri.T129900, Potri.T139200, Potri.T144400, Potri.T146200,
Potri.T160800, Potri.T161500, Potri.T164800, Potri.T164900, Potri.T166500, Potri.T172200, Potri.T174700, Potri.T177300, Potri.T178500, Potri.T181200, Potri.T181800, Potri.T182100

Regulon: Potri.001G356100 targets
